Tetrahydrofolate biosynthesis in Pseudohongiella spirulinae

Class: Cofactor biosynthesis. Proteins placed by automatic annotation (unreviewed entries).

Sub-pathway: 2-amino-4-hydroxy-6-hydroxymethyl-7,8-dihydropteridine diphosphate from 7,8-dihydroneopterin triphosphate
Step 3 of 4: dihydroneopterin aldolase (EC 4.1.2.25); 7,8-dihydroneopterin epimerase (EC 5.1.99.8). Genes: PS2015_2742 (A0A0S2KGX9)
  7,8-dihydroneopterin = 6-hydroxymethyl-7,8-dihydropterin + glycolaldehyde [RHEA:10540]
  7,8-dihydroneopterin = 7,8-dihydromonapterin [RHEA:45328]

Sub-pathway: 7,8-dihydrofolate from 2-amino-4-hydroxy-6-hydroxymethyl-7,8-dihydropteridine diphosphate and 4-aminobenzoate
Step 1 of 2: dihydropteroate synthase (EC 2.5.1.15). Genes: PS2015_2663 (A0A0S2KH45)
  (7,8-dihydropterin-6-yl)methyl diphosphate + 4-aminobenzoate = 7,8-dihydropteroate + diphosphate [RHEA:19949]
Step 2 of 2: tetrahydrofolate synthase (EC 6.3.2.17); dihydrofolate synthase (EC 6.3.2.12). Genes: PS2015_1847 (A0A0S2KEW4)
  (6S)-5,6,7,8-tetrahydrofolyl-(gamma-L-Glu)(n) + L-glutamate + ATP = (6S)-5,6,7,8-tetrahydrofolyl-(gamma-L-Glu)(n+1) + ADP + phosphate + H(+) [RHEA:10580]
  7,8-dihydropteroate + L-glutamate + ATP = 7,8-dihydrofolate + ADP + phosphate + H(+) [RHEA:23584]
  (6R)-5,10-methylenetetrahydrofolyl-(gamma-L-Glu)(n) + L-glutamate + ATP = (6R)-5,10-methylenetetrahydrofolyl-(gamma-L-Glu)(n+1) + ADP + phosphate + H(+) [RHEA:51912]
  10-formyltetrahydrofolyl-(gamma-L-Glu)(n) + L-glutamate + ATP = 10-formyltetrahydrofolyl-(gamma-L-Glu)(n+1) + ADP + phosphate + H(+) [RHEA:51904]

Sub-pathway: 5,6,7,8-tetrahydrofolate from 7,8-dihydrofolate
Step 1 of 1: dihydrofolate reductase (EC 1.5.1.3). Genes: PS2015_149 (A0A0S2K938)
  (6S)-5,6,7,8-tetrahydrofolate + NADP(+) = 7,8-dihydrofolate + NADPH + H(+) [RHEA:15009]

Not placed at a step:
Other members. Genes: PS2015_2741 (A0A0S2KGD6), PS2015_2679 (A0A0S2KH61)
